Transport, extracellular in Virgibacillus necropolis LMG 19488
Subsystem of EMBL GEMs Virgibacillus necropolis LMG 19488, a genome-scale metabolic model of Virgibacillus necropolis LMG 19488. It holds 44 reactions and 53 genes.
The model file names no subsystems; reactions are grouped by the subsystem or pathway that their identifiers have in BiGG, VMH, KEGG or MetaCyc, so a group may be only a fragment of its pathway.

1. Acetoacetate transport via proton symport
   Acetoacetate [extracellular space] + H+ [extracellular space] <=> Acetoacetate [cytosol] + H+ [cytosol]
   Genes: WP_089531520.1

2. Acetaldehyde reversible transport
   Acetaldehyde [extracellular space] <=> Acetaldehyde [cytosol]
   Genes: none (spontaneous)

3. N-acetylneuraminate proton symport
   N-Acetylneuraminate [extracellular space] + H+ [extracellular space] => N-Acetylneuraminate [cytosol] + H+ [cytosol]

4. L alanine reversible transport via proton symport
   L-Alanine [extracellular space] + H+ [extracellular space] <=> L-Alanine [cytosol] + H+ [cytosol]
   Genes: WP_089530512.1 or WP_089530555.1 or WP_089533899.1

5. Alanine-Sodium symporter
   L-Alanine [extracellular space] + Sodium [extracellular space] => L-Alanine [cytosol] + Sodium [cytosol]
   Genes: WP_089533899.1

6. L arganine reversible transport via proton symport
   L-Arginine [extracellular space] + H+ [extracellular space] => L-Arginine [cytosol] + H+ [cytosol]
   Genes: WP_089531137.1 or (WP_089530680.1 and WP_089531431.1)

7. Butyrate transport via proton symport, reversible
   Butyrate (n-C4:0) [extracellular space] + H+ [extracellular space] <=> Butyrate (n-C4:0) [cytosol] + H+ [cytosol]
   Genes: WP_089531520.1

8. Benzoate transport (diffusion)
   Benzoate [extracellular space] <=> Benzoate [cytosol]
   Genes: none (spontaneous)

9. Lysine/Cadaverine antiporter
   1,5-Diaminopentane [cytosol] + H+ [extracellular space] + L-Lysine [extracellular space] => H+ [cytosol] + L-Lysine [cytosol] + 1,5-Diaminopentane [extracellular space]

10. Choline transport via proton symport
   Choline [extracellular space] + H+ [extracellular space] <=> Choline [cytosol] + H+ [cytosol]
   Genes: WP_089530521.1

11. Citrate reversible transport via symport
   Citrate [extracellular space] + H+ [extracellular space] => Citrate [cytosol] + H+ [cytosol]
   Genes: WP_089533379.1

12. CO2 transporter via diffusion
   CO2 [extracellular space] <=> CO2 [cytosol]
   Genes: none (spontaneous)

13. Carnitine/butyrobetaine antiporter
   Gamma-butyrobetaine [cytosol] + L-Carnitine [extracellular space] => L-Carnitine [cytosol] + Gamma-butyrobetaine [extracellular space]

14. Cytidine transport in via sodium symport
   Cytidine [extracellular space] + Sodium [extracellular space] => Cytidine [cytosol] + Sodium [cytosol]
   Genes: WP_089533461.1 or WP_089533643.1

15. Deoxyadenosine transport in via proton symport
   Deoxyadenosine [extracellular space] + H+ [extracellular space] => Deoxyadenosine [cytosol] + H+ [cytosol]
   Genes: WP_089533643.1

16. Deoxycytidine transport in via proton symport
   Deoxycytidine [extracellular space] + H+ [extracellular space] => Deoxycytidine [cytosol] + H+ [cytosol]
   Genes: WP_089532724.1 or WP_089533355.1 or WP_089533643.1

17. D lactate transport via proton symport
   H+ [extracellular space] + D-Lactate [extracellular space] <=> H+ [cytosol] + D-Lactate [cytosol]
   Genes: WP_089531234.1 or WP_089531257.1

18. Deoxyribose transport via ABC system
   ATP [cytosol] + H2O [cytosol] + Deoxyribose [extracellular space] => ADP [cytosol] + H+ [cytosol] + Phosphate [cytosol] + Deoxyribose [cytosol]
   Genes: WP_089533668.1 and WP_089533669.1 and WP_089533670.1 and WP_089534437.1

19. Deoxyuridine transport in via proton symport
   Deoxyuridine [extracellular space] + H+ [extracellular space] => Deoxyuridine [cytosol] + H+ [cytosol]
   Genes: WP_089533643.1

20. Glycolate transport via proton symport, reversible
   Glycolate [extracellular space] + H+ [extracellular space] <=> Glycolate [cytosol] + H+ [cytosol]
   Genes: WP_089531234.1

21. Glycerol transport via channel
   Glycerol [cytosol] <=> Glycerol [extracellular space]
   Genes: WP_089531475.1

22. Glycine reversible transport via proton symport
   Glycine [extracellular space] + H+ [extracellular space] <=> Glycine [cytosol] + H+ [cytosol]
   Genes: WP_089533899.1

23. Guanine reversible transport via proton symport
   Guanine [extracellular space] + H+ [extracellular space] => Guanine [cytosol] + H+ [cytosol]
   Genes: WP_089534013.1 or WP_089534434.1

24. H2O transport via diffusion
   H2O [extracellular space] <=> H2O [cytosol]
   Genes: none (spontaneous)

25. H2St
   Hydrogen sulfide [extracellular space] <=> Hydrogen sulfide [cytosol]
   Genes: none (spontaneous)

26. Hypoxanthine reversible transport via proton symport
   H+ [extracellular space] + Hypoxanthine [extracellular space] => H+ [cytosol] + Hypoxanthine [cytosol]
   Genes: WP_089534013.1 or WP_089534434.1

27. Potassium reversible transport  via proton symport
   H+ [extracellular space] + Potassium [extracellular space] => H+ [cytosol] + Potassium [cytosol]
   Genes: WP_089532758.1 or (WP_089532758.1 and WP_089532781.1) or (WP_089534025.1 and WP_089534026.1)

28. L lactate reversible transport via proton symport
   H+ [extracellular space] + L-Lactate [extracellular space] <=> H+ [cytosol] + L-Lactate [cytosol]
   Genes: WP_089531234.1

29. Melibiose transport in via symport
   H+ [extracellular space] + Melibiose [extracellular space] => H+ [cytosol] + Melibiose [cytosol]
   Genes: WP_089533690.1

30. Sodium proton antiporter  HNA is 11
   Sodium [cytosol] + H+ [extracellular space] => H+ [cytosol] + Sodium [extracellular space]
   Genes: WP_089530563.1 or WP_089531491.1 or WP_089531701.1 or WP_089531704.1 or WP_089531706.1 or WP_089531707.1 or WP_089531742.1 or WP_089531923.1 or WP_089532007.1 or WP_089532009.1 or WP_089532467.1 or WP_089532894.1 or WP_089533365.1

31. Sodium proton antiporter (H:NA is 1.5)
   2 Sodium [cytosol] + 3 H+ [extracellular space] => 3 H+ [cytosol] + 2 Sodium [extracellular space]
   Genes: WP_089533103.1

32. Ammonia reversible transport
   Ammonium [extracellular space] <=> Ammonium [cytosol]
   Genes: WP_089533455.1 (can also be spontaneous)

33. NO transport (diffusion)
   Nitric oxide [extracellular space] <=> Nitric oxide [cytosol]

34. O2 transport  diffusion
   O2 [extracellular space] <=> O2 [cytosol]
   Genes: none (spontaneous)

35. Phosphate reversible transport via symport
   H+ [extracellular space] + Phosphate [extracellular space] <=> H+ [cytosol] + Phosphate [cytosol]
   Genes: WP_089531549.1 or WP_089533682.1

36. Pantothenate reversible transport via proton symport
   H+ [extracellular space] + (R)-Pantothenate [extracellular space] <=> H+ [cytosol] + (R)-Pantothenate [cytosol]
   Genes: WP_089531337.1

37. Pantothenate sodium symporter
   Sodium [extracellular space] + (R)-Pantothenate [extracellular space] <=> Sodium [cytosol] + (R)-Pantothenate [cytosol]
   Genes: WP_089531229.1

38. L proline reversible transport via proton symport
   H+ [extracellular space] + L-Proline [extracellular space] <=> H+ [cytosol] + L-Proline [cytosol]
   Genes: WP_089530870.1 or WP_089531208.1 or WP_089533754.1

39. Na+/Proline-L symporter
   Sodium [extracellular space] + L-Proline [extracellular space] => Sodium [cytosol] + L-Proline [cytosol]
   Genes: WP_089531131.1 or WP_089531545.1 or WP_089533754.1

40. Spermidine transport out via proton antiport
   Spermidine [cytosol] + H+ [extracellular space] => H+ [cytosol] + Spermidine [extracellular space]
   Genes: WP_089530536.1

41. Succinate transport via proton symport
   H+ [extracellular space] + Succinate [extracellular space] <=> H+ [cytosol] + Succinate [cytosol]
   Genes: WP_089532905.1

42. Thymidine transport in via sodium symport
   Sodium [extracellular space] + Thymidine [extracellular space] => Sodium [cytosol] + Thymidine [cytosol]
   Genes: WP_089533461.1 or WP_089533643.1

43. Uridine transport in via proton symport
   H+ [extracellular space] + Uridine [extracellular space] => H+ [cytosol] + Uridine [cytosol]
   Genes: WP_089532724.1 or WP_089533355.1 or WP_089533643.1

44. Uridine transport in via sodium symport
   Sodium [extracellular space] + Uridine [extracellular space] => Sodium [cytosol] + Uridine [cytosol]
   Genes: WP_089533461.1 or WP_089533643.1

Genes: WP_089531520.1, WP_089530512.1, WP_089530555.1, WP_089533899.1, WP_089531137.1, WP_089530680.1, WP_089531431.1, WP_089530521.1, WP_089533379.1, WP_089533461.1, WP_089533643.1, WP_089532724.1, WP_089533355.1, WP_089531234.1, WP_089531257.1, WP_089533668.1, WP_089533669.1, WP_089533670.1, WP_089534437.1, WP_089531475.1, WP_089534013.1, WP_089534434.1, WP_089532758.1, WP_089532781.1, WP_089534025.1, WP_089534026.1, WP_089533690.1, WP_089530563.1, WP_089531491.1, WP_089531701.1, WP_089531704.1, WP_089531706.1, WP_089531707.1, WP_089531742.1, WP_089531923.1, WP_089532007.1, WP_089532009.1, WP_089532467.1, WP_089532894.1, WP_089533365.1, WP_089533103.1, WP_089533455.1, WP_089531549.1, WP_089533682.1, WP_089531337.1, WP_089531229.1, WP_089530870.1, WP_089531208.1, WP_089533754.1, WP_089531131.1, WP_089531545.1, WP_089530536.1, WP_089532905.1